MapMan bin: RNA processing > organelle machinery > RNA modification > C-to-U RNA editing > PPR-type RNA editing factor activities > RNA editing factor (REME2/PGL1)
Species: Panicum hallii
Database: MapMan bin assignment (PLAZA 5.0)
Identifier: 16.11.3.3.4.24
Parent bin: RNA processing > organelle machinery > RNA modification > C-to-U RNA editing > PPR-type RNA editing factor activities

Genes assigned to this bin (1):
- Pahal.3G039200
